Novobiocin biosynthesis - Sphingomonas qomolangmaensis
KEGG pathway sqo00401
Organism: Sphingomonas qomolangmaensis (Prokaryotes > Bacteria > Alphaproteobacteria > Sphingomonas)
The steps and any description are KEGG's general ones. This genome's genes are matched to them by orthology.
Class: Metabolism > Biosynthesis of other secondary metabolites

Reactions
- L-Tyrosine <=> 3-(4-Hydroxyphenyl)pyruvate. L-Tyrosine + 2-Oxoglutarate <=> 3-(4-Hydroxyphenyl)pyruvate + L-Glutamate (R00734, EC 2.6.1.1, 2.6.1.9). Catalysed by aspartate aminotransferase: NMP03_12295; histidinol-phosphate aminotransferase: hisC (NMP03_13635).
- Prephenate => 3-(4-Hydroxyphenyl)pyruvate. Prephenate + NAD+ <=> 3-(4-Hydroxyphenyl)pyruvate + CO2 + NADH + H+ (R01728, EC 1.3.1.12). Catalysed by cyclohexadieny/prephenate dehydrogenase: NMP03_13640.
